MapMan bin: Protein biosynthesis > organelle machinery > mitochondrial ribosome > small ribosomal subunit proteome > component mtRPS13 or psRPS13
Species: Cenchrus purpureus
Database: MapMan bin assignment (PLAZA 5.0)
Identifier: 17.7.1.2.11
Parent bin: Protein biosynthesis > organelle machinery > mitochondrial ribosome > small ribosomal subunit proteome

Genes assigned to this bin (3):
- GWHGAORA019328
- GWHGAORA059381
- GWHGAORA051297
